# Styrene degradation - Pseudemcibacter aquimaris
KEGG pathway paqi00643
Organism: Pseudemcibacter aquimaris (Prokaryotes > Bacteria > Alphaproteobacteria > Pseudemcibacter)
The steps and any description are KEGG's general ones. This genome's genes are matched to them by orthology.
Class: Metabolism > Xenobiotics biodegradation and metabolism

Reactions
  4-Maleylacetoacetate <=> 4-Fumarylacetoacetate (R03181, EC 5.2.1.2). Catalysed by maleylacetoacetate isomerase: maiA (KW060_12610).
  4-Fumarylacetoacetate => Fumarate + Acetoacetate. Acetoacetate + Fumarate <=> 4-Fumarylacetoacetate + H2O (R01364, EC 3.7.1.2). Catalysed by fumarylacetoacetate (FAA) hydrolase: KW060_00515.
  Acrylamide => Acrylic acid. Acrylic acid + Ammonia <=> Acrylamide + H2O (R05551, EC 3.5.1.4). Catalysed by amidase: KW060_03815, KW060_10130.
  2-Phenylacetamide => Phenylacetic acid. 2-Phenylacetamide + H2O <=> Phenylacetic acid + Ammonia (R02540, EC 3.5.1.4). Catalysed by amidase: KW060_03815, KW060_10130.
  Phenylacetonitrile => Phenylacetic acid. Phenylacetonitrile + 2 H2O <=> Phenylacetic acid + Ammonia (R07855, EC 3.5.5.1). Catalysed by nitrilase: KW060_05865, KW060_11080.
